Organism: Lophiotrema nucula. Proteins placed by automatic annotation (unreviewed entries).

Sub-pathway: UDP-alpha-D-glucuronate from UDP-alpha-D-glucose
Step 1 of 1: UDP-glucose 6-dehydrogenase (EC 1.1.1.22). Genes: BDV96DRAFT_613551 (A0A6A5Z3N5)
  UDP-alpha-D-glucose + 2 NAD(+) + H2O = UDP-alpha-D-glucuronate + 2 NADH + 3 H(+) [RHEA:23596]

Pathway: UDP-alpha-D-glucuronate biosynthesis (nucleotide-sugar biosynthesis) in Lophiotrema nucula.
